Triacylglycerol degradation in Lynx canadensis

Class: Glycerolipid metabolism. Proteins placed by automatic annotation (unreviewed entries).

Member: triacylglycerol lipase (EC 3.1.1.3); hormone-sensitive lipase (EC 3.1.1.79). Genes: LIPE (A0A667I9A5)
  a triacylglycerol + H2O = a diacylglycerol + a fatty acid + H(+) [RHEA:12044]
  1-(9Z-octadecenoyl)-glycerol + H2O = glycerol + (9Z)-octadecenoate + H(+) [RHEA:38487]
  1,2,3-tri-(9Z-octadecenoyl)-glycerol + H2O = di-(9Z)-octadecenoylglycerol + (9Z)-octadecenoate + H(+) [RHEA:38575]
  2-(9Z-octadecenoyl)-glycerol + H2O = glycerol + (9Z)-octadecenoate + H(+) [RHEA:38491]
  1,2-di-(9Z-octadecenoyl)-glycerol + (9Z)-octadecenoate + H(+) = 1,2,3-tri-(9Z-octadecenoyl)-glycerol + H2O [RHEA:38379]
  2-(5Z,8Z,11Z,14Z-eicosatetraenoyl)-glycerol + H2O = glycerol + (5Z,8Z,11Z,14Z)-eicosatetraenoate + H(+) [RHEA:26132]
  a monoacylglycerol + H2O = glycerol + a fatty acid + H(+) [RHEA:15245]
  all-trans-retinyl hexadecanoate + H2O = all-trans-retinol + hexadecanoate + H(+) [RHEA:13933]
  a diacylglycerol + H2O = a monoacylglycerol + a fatty acid + H(+) [RHEA:32731]
  1,2-di-(9Z-octadecenoyl)-glycerol + H2O = (9Z-octadecenoyl)-glycerol + (9Z)-octadecenoate + H(+) [RHEA:38455]
  1,3-di-(9Z-octadecenoyl)-glycerol + H2O = 1-(9Z-octadecenoyl)-glycerol + (9Z)-octadecenoate + H(+) [RHEA:39939]
  1-O-hexadecyl-2-acetyl-sn-glycerol + H2O = 1-O-hexadecyl-sn-glycerol + acetate + H(+) [RHEA:38563]
  1,2-di-(9Z-octadecenoyl)-sn-glycerol + H2O = (9Z-octadecenoyl)-glycerol + (9Z)-octadecenoate + H(+) [RHEA:39935]
  cholesteryl (9Z-octadecenoate) + H2O = cholesterol + (9Z)-octadecenoate + H(+) [RHEA:33875]
  2,3-di-(9Z)-octadecenoyl-sn-glycerol + H2O = 2-(9Z-octadecenoyl)-glycerol + (9Z)-octadecenoate + H(+) [RHEA:38383]
  1,2-di-(9Z-octadecenoyl)-glycerol + H2O = 2-(9Z-octadecenoyl)-glycerol + (9Z)-octadecenoate + H(+) [RHEA:38659]
Member: triacylglycerol lipase (EC 3.1.1.3); hormone-sensitive lipase (EC 3.1.1.79). Genes: LIPE (A0A667HT65)
  a triacylglycerol + H2O = a diacylglycerol + a fatty acid + H(+) [RHEA:12044]
  1-(9Z-octadecenoyl)-glycerol + H2O = glycerol + (9Z)-octadecenoate + H(+) [RHEA:38487]
  1,2,3-tri-(9Z-octadecenoyl)-glycerol + H2O = di-(9Z)-octadecenoylglycerol + (9Z)-octadecenoate + H(+) [RHEA:38575]
  2-(9Z-octadecenoyl)-glycerol + H2O = glycerol + (9Z)-octadecenoate + H(+) [RHEA:38491]
  1,2-di-(9Z-octadecenoyl)-glycerol + (9Z)-octadecenoate + H(+) = 1,2,3-tri-(9Z-octadecenoyl)-glycerol + H2O [RHEA:38379]
  2-(5Z,8Z,11Z,14Z-eicosatetraenoyl)-glycerol + H2O = glycerol + (5Z,8Z,11Z,14Z)-eicosatetraenoate + H(+) [RHEA:26132]
  a monoacylglycerol + H2O = glycerol + a fatty acid + H(+) [RHEA:15245]
  1-O-hexadecyl-2-acetyl-sn-glycerol + H2O = 1-O-hexadecyl-sn-glycerol + acetate + H(+) [RHEA:38563]
  2,3-di-(9Z)-octadecenoyl-sn-glycerol + H2O = 2-(9Z-octadecenoyl)-glycerol + (9Z)-octadecenoate + H(+) [RHEA:38383]
  1,2-di-(9Z-octadecenoyl)-glycerol + H2O = 2-(9Z-octadecenoyl)-glycerol + (9Z)-octadecenoate + H(+) [RHEA:38659]
  cholesteryl (9Z-octadecenoate) + H2O = cholesterol + (9Z)-octadecenoate + H(+) [RHEA:33875]
  all-trans-retinyl hexadecanoate + H2O = all-trans-retinol + hexadecanoate + H(+) [RHEA:13933]
  1,3-di-(9Z-octadecenoyl)-glycerol + H2O = 1-(9Z-octadecenoyl)-glycerol + (9Z)-octadecenoate + H(+) [RHEA:39939]
  a diacylglycerol + H2O = a monoacylglycerol + a fatty acid + H(+) [RHEA:32731]
  1,2-di-(9Z-octadecenoyl)-sn-glycerol + H2O = (9Z-octadecenoyl)-glycerol + (9Z)-octadecenoate + H(+) [RHEA:39935]
  1,2-di-(9Z-octadecenoyl)-glycerol + H2O = (9Z-octadecenoyl)-glycerol + (9Z)-octadecenoate + H(+) [RHEA:38455]
